# Steroid degradation - Acinetobacter indicus
KEGG pathway aid00984
Organism: Acinetobacter indicus (Prokaryotes > Bacteria > other Gammaproteobacteria > Acinetobacter)
The steps and any description are KEGG's general ones. This genome's genes are matched to them by orthology.
Class: Metabolism > Xenobiotics biodegradation and metabolism

Reactions:
Cholesterol => Cholest-4-en-3-one. Cholesterol + Oxygen <=> Cholest-4-en-3-one + Hydrogen peroxide (R01459, EC 1.1.3.6). Catalysed by cholesterol oxidase: CTZ23_14270.
3-[(3aS,4S,5R,7aS)-5-Hydroxy-7a-methyl-1-oxooctahydro-1H-inden-4-yl]-3-oxopropanoyl-CoA => Acetyl-CoA + (3aS,4S,5R,7aS)-5-Hydroxy-7a-methyl-1-oxooctahydro-1H-indene-4-carboxyl-CoA. 3-[(3aS,4S,5R,7aS)-5-Hydroxy-7a-methyl-1-oxooctahydro-1H-inden-4-yl]-3-oxopropanoyl-CoA + CoA <=> (3aS,4S,5R,7aS)-5-Hydroxy-7a-methyl-1-oxooctahydro-1H-indene-4-carboxyl-CoA + Acetyl-CoA (R13479, EC 2.3.1.16). Catalysed by acetyl-CoA acyltransferase: fadA (CTZ23_13790).
9-Carboxy-6-methyl-3,7-dioxononanoyl-CoA => Acetyl-CoA + 7-Carboxy-4-methyl-5-oxoheptanoyl-CoA. 9-Carboxy-6-methyl-3,7-dioxononanoyl-CoA + CoA <=> 7-Carboxy-4-methyl-5-oxoheptanoyl-CoA + Acetyl-CoA (R13483, EC 2.3.1.16). Catalysed by acetyl-CoA acyltransferase: fadA.
(25R)-3-Oxocholest-4-en-26-oyl-CoA <=> (25S)-3-Oxocholest-4-en-26-oyl-CoA (R13462, EC 5.1.99.4). Catalysed by alpha-methylacyl-CoA racemase: CTZ23_03465.
3,24-Dioxocholest-4-en-26-oyl-CoA => Propanoyl-CoA + 3-Oxochol-4-en-24-oyl-CoA. 3,24-Dioxocholest-4-en-26-oyl-CoA + CoA <=> 3-Oxochol-4-en-24-oyl-CoA + Propanoyl-CoA (R13467, EC 2.3.1.16). Catalysed by acetyl-CoA acyltransferase: fadA.
3,22-Dioxochol-4-en-24-oyl-CoA => Acetyl-CoA + 3-Oxopregnene-20-carboxyl-CoA. 3,22-Dioxochol-4-en-24-oyl-CoA + CoA <=> 3-Oxopregnene-20-carboxyl-CoA + Acetyl-CoA (R13471, EC 2.3.1.16). Catalysed by acetyl-CoA acyltransferase: fadA.
